Organism: Chloroflexus aurantiacus J-10-fl. Proteins placed by automatic annotation (unreviewed entries).

Sub-pathway: dinitrogen from nitrate
Step 2 of 4: nitrite reductase (NO-forming) (EC 1.7.2.1). Genes: Caur_1570 (A9WB08)
  nitric oxide + Fe(III)-[cytochrome c] + H2O = Fe(II)-[cytochrome c] + nitrite + 2 H(+) [RHEA:15233]

Pathway: nitrate reduction (denitrification) (nitrogen metabolism) in Chloroflexus aurantiacus J-10-fl.
